Protoheme biosynthesis in Meiothermus ruber DSM 1279

Class: Porphyrin-containing compound metabolism. Proteins placed by automatic annotation (unreviewed entries).

Sub-pathway: protoheme from protoporphyrin-IX
Step 1 of 1: protoporphyrin ferrochelatase (EC 4.98.1.1); coproporphyrin ferrochelatase (EC 4.99.1.9). Genes: hemH (Mrub_1405, D3PRT4)
  heme b + 2 H(+) = protoporphyrin IX + Fe(2+) [RHEA:22584]
  Fe-coproporphyrin III + 2 H(+) = coproporphyrin III + Fe(2+) [RHEA:49572]

Not placed at a step:
Member: coproporphyrinogen III oxidase (coproporphyrin-forming) (EC 1.3.3.15). Genes: Mrub_1406 (D3PRT5)
  coproporphyrinogen III + 3 O2 = coproporphyrin III + 3 H2O2 [RHEA:43436]
